A KEGG organism pathway
Organism: Ctenopharyngodon idella (grass carp) (Eukaryotes > Animals > Fishes > Cypriniformes)
Genes are placed on KEGG's reference pathway by orthology. The organism may not use every step.

## Interactions and regulation (reference wiring, genes placed by orthology)
Key: -> activation, -| inhibition, => induced expression, =| repressed expression, --- binding, -+- dissociation, ..> indirect effect, -/- lost interaction, ... state change.
vegfab/vegfaa -> kdr
kdr -> si:ch73-109i22.2; plcg1/plcg2; shc2; ptk2aa/ptk2ab; pxnb/pxna/127513281 [PXN]; cdc42/cdc42l/cdc42l2; pik3ca group (pik3ca, pik3cb, pik3cd, pik3r3b, pik3r2, pik3r1, zgc:158659); src
plcg1/plcg2 -> ppp3cb group (ppp3cb, ppp3ca, ppp3cca, ppp3ccb, ppp3r1b, ppp3r1a, 127515598 [PPP3C]); pla2g4ab group (pla2g4ab, pla2g4f.1, pla2g4f.2, 127495782 [PLA2G4], 127512115 [PLA2G4], 127512273 [PLA2G4], 127512906 [PLA2G4], 127512908 [PLA2G4], 127513086 [PLA2G4], 127513088 [PLA2G4], 127513089 [PLA2G4], 127513090 [PLA2G4], 127513122 [PLA2G4], 127513529 [PLA2G4], 127498743 [PLA2G4]) via Calcium cation
plcg1/plcg2 -> prkcaa group (prkcaa, prkcab, prkcba, prkcbb, prkcg) via Diacylglycerol
plcg1/plcg2 --- si:ch73-109i22.2
prkcaa group -> raf1b/raf1a
prkcaa group -> sphk2/127509926 [SPHK] (phosphorylation)
sphk2/127509926 [SPHK] ..> hrasa group (hrasa, hrasb, kras, nras, zgc:55558)
hrasa group -> raf1b/raf1a
raf1b/raf1a -> map2k1/map2k2b/map2k2a (phosphorylation)
map2k1/map2k2b/map2k2a -> mapk3/mapk1 (phosphorylation)
mapk3/mapk1 -> pla2g4ab group
ppp3cb group -> nfatc2a/127514671 [NFATC2] (dephosphorylation)
nfatc2a/127514671 [NFATC2] => ptgs2b/127522420 [PTGS2]/127494950 [PTGS2]
src -> pik3ca group
pik3ca group -> rac1b group (rac1b, rac1a, rac2, rac3a, rac3b, 127508687 [RAC1], 127505389 [RAC1]); akt2 group (akt2, akt2l, akt3a, akt1, akt3b, 127502735 [AKT], 127498588 [AKT]) via Phosphatidylinositol-3,4,5-trisphosphate
akt2 group -| casp9; badb (phosphorylation)
cdc42/cdc42l/cdc42l2 -> mapk12a group (mapk12a, mapk14b, mapk14a, mapk13, mapk12b, mapk11, zgc:171775)
mapk12a group -> mapkapk2a group (mapkapk2a, mapkapk3, 127517896 [MAPKAPK2], 127517920 [MAPKAPK2]) (phosphorylation)
mapkapk2a group -> hspb1 (phosphorylation)

## Genes
vegfab (127510490): vascular endothelial growth factor Ab isoform X1 [K05448]
vegfaa (127496928): vascular endothelial growth factor A-A isoform X1 [K05448]
kdr (127502409): vascular endothelial growth factor receptor 2 [K05098; EC 2.7.10.1]
si:ch73-109i22.2 (127500619): SH2 domain-containing protein 2A isoform X1 [K08273]
plcg1 (127504476): phosphatidylinositol phospholipase C, gamma-1 [K01116; EC 3.1.4.11]
plcg2 (127500215): phosphatidylinositol phospholipase C, gamma-2 [K05859; EC 3.1.4.11]
prkcaa (127514577): protein kinase C, alpha, a [K02677; EC 2.7.11.13]
prkcab (127508774): protein kinase C alpha type isoform X1 [K02677; EC 2.7.11.13]
prkcba (127525757): protein kinase C, beta a isoform X2 [K19662; EC 2.7.11.13]
prkcbb (127509047): protein kinase C beta type isoform X1 [K19662; EC 2.7.11.13]
prkcg (127497283): LOW QUALITY PROTEIN: protein kinase C alpha type [K19663; EC 2.7.11.13]
127509926: sphingosine kinase 1 [K04718; EC 2.7.1.91]
sphk2 (127497163): sphingosine kinase 2 [K04718; EC 2.7.1.91]
hrasa (127507367): HRas proto-oncogene, GTPase a [K02833]
hrasb (127516364): HRas proto-oncogene, GTPase b [K02833]
kras (127506985): GTPase KRas [K07827]
zgc:55558 (127508487): GTPase KRas [K07827]
nras (127517208): GTPase NRas [K07828]
raf1b (127522563): RAF proto-oncogene serine/threonine-protein kinase isoform X1 [K04366; EC 2.7.11.1]
raf1a (127504685): raf-1 proto-oncogene, serine/threonine kinase a isoform X1 [K04366; EC 2.7.11.1]
map2k1 (127499431): dual specificity mitogen-activated protein kinase kinase 1 [K04368; EC 2.7.12.2]
map2k2b (127502256): dual specificity mitogen-activated protein kinase kinase 2b [K04369; EC 2.7.12.2]
map2k2a (127519987): dual specificity mitogen-activated protein kinase kinase 2a [K04369; EC 2.7.12.2]
mapk3 (127509562): mitogen-activated protein kinase 3 [K04371; EC 2.7.11.24]
mapk1 (127513496): mitogen-activated protein kinase 1 isoform X1 [K04371; EC 2.7.11.24]
pla2g4ab (127502123): cytosolic phospholipase A2 [K16342; EC 3.1.1.4]
127495782: cytosolic phospholipase A2 [K16342; EC 3.1.1.4]
127512115: cytosolic phospholipase A2 [K16342; EC 3.1.1.4]
127512273: cytosolic phospholipase A2 [K16342; EC 3.1.1.4]
127512906: cytosolic phospholipase A2 [K16342; EC 3.1.1.4]
127512908: cytosolic phospholipase A2 [K16342; EC 3.1.1.4]
127513086: cytosolic phospholipase A2 [K16342; EC 3.1.1.4]
127513088: cytosolic phospholipase A2 [K16342; EC 3.1.1.4]
127513089: cytosolic phospholipase A2 [K16342; EC 3.1.1.4]
127513090: cytosolic phospholipase A2 [K16342; EC 3.1.1.4]
127513122: cytosolic phospholipase A2 [K16342; EC 3.1.1.4]
127513529: cytosolic phospholipase A2 [K16342; EC 3.1.1.4]
127498743: cytosolic phospholipase A2 [K16342; EC 3.1.1.4]
pla2g4f.1 (127498856): cytosolic phospholipase A2 [K16342; EC 3.1.1.4]
pla2g4f.2 (127498857): cytosolic phospholipase A2 [K16342; EC 3.1.1.4]
127515598: protein phosphatase 3 catalytic subunit alpha isoform X1 [K04348; EC 3.1.3.16]
ppp3cb (127494678): serine\/threonine-protein phosphatase 2B catalytic subunit beta isoform isoform X1 [K04348; EC 3.1.3.16]
ppp3ca (127504005): serine\/threonine-protein phosphatase 2B catalytic subunit alpha isoform isoform X1 [K04348; EC 3.1.3.16]
ppp3cca (127513672): protein phosphatase 3, catalytic subunit, gamma isozyme, a isoform X1 [K04348; EC 3.1.3.16]
ppp3ccb (127520624): protein phosphatase 3, catalytic subunit, gamma isozyme, b isoform X1 [K04348; EC 3.1.3.16]
ppp3r1b (127509346): calcineurin subunit B type 1b [K06268]
ppp3r1a (127524878): calcineurin subunit B type 1 [K06268]
127514671: nuclear factor of activated T-cells, cytoplasmic 2 [K17332]
nfatc2a (127504966): nuclear factor of activated T-cells, cytoplasmic 2 [K17332]
127522420: prostaglandin G/H synthase 2-like [K11987; EC 1.14.99.1]
127494950: prostaglandin G/H synthase 2-like [K11987; EC 1.14.99.1]
ptgs2b (127502124): prostaglandin G/H synthase 2 [K11987; EC 1.14.99.1]
ptk2aa (127500741): protein tyrosine kinase 2aa isoform X1 [K05725; EC 2.7.10.2]
ptk2ab (127497148): focal adhesion kinase 1 isoform X1 [K05725; EC 2.7.10.2]
shc2 (127519729): SHC-transforming protein 2 [K17447]
pxnb (127517684): paxillin [K05760]
pxna (127512117): paxillin [K05760]
127513281: paxillin [K05760]
cdc42 (127522841): cell division control protein 42 homolog isoform X1 [K04393]
cdc42l (127497067): cell division cycle 42, like [K04393]
cdc42l2 (127505518): cell division cycle 42 like 2 isoform X1 [K04393]
mapk12a (127499931): mitogen-activated protein kinase 12 isoform X1 [K04441; EC 2.7.11.24]
mapk14b (127522287): mitogen-activated protein kinase 14B isoform X1 [K04441; EC 2.7.11.24]
mapk14a (127517001): mitogen-activated protein kinase 14A isoform X1 [K04441; EC 2.7.11.24]
mapk13 (127517204): mitogen-activated protein kinase 13 isoform X1 [K04441; EC 2.7.11.24]
mapk12b (127510537): mitogen-activated protein kinase 12b isoform X1 [K04441; EC 2.7.11.24]
mapk11 (127510539): mitogen-activated protein kinase 11 [K04441; EC 2.7.11.24]
zgc:171775 (127505446): LOW QUALITY PROTEIN: STKc_p38 domain-containing protein [K04441; EC 2.7.11.24]
mapkapk2a (127522414): MAP kinase-activated protein kinase 2 [K04443; EC 2.7.11.1]
127517896: MAP kinase-activated protein kinase 2-like [K04443; EC 2.7.11.1]
127517920: MAP kinase-activated protein kinase 2-like [K04443; EC 2.7.11.1]
mapkapk3 (127522641): MAP kinase-activated protein kinase 3 [K04444; EC 2.7.11.1]
hspb1 (127513115): heat shock protein beta-1 [K04455]
src (127504709): proto-oncogene tyrosine-protein kinase Src isoform X1 [K05704; EC 2.7.10.2]
pik3ca (127522246): phosphatidylinositol-4,5-bisphosphate 3-kinase catalytic subunit alpha/beta/delta [K00922; EC 2.7.1.153]
pik3cb (127496217): phosphatidylinositol-4,5-bisphosphate 3-kinase catalytic subunit alpha/beta/delta [K00922; EC 2.7.1.153]
zgc:158659 (127504512): phosphatidylinositol 4,5-bisphosphate 3-kinase catalytic subunit alpha isoform isoform X1 [K00922; EC 2.7.1.153]
pik3cd (127504906): phosphatidylinositol-4,5-bisphosphate 3-kinase catalytic subunit alpha/beta/delta [K00922; EC 2.7.1.153]
pik3r3b (127514273): phosphoinositide-3-kinase regulatory subunit alpha/beta/delta [K02649]
pik3r2 (127502660): phosphoinositide-3-kinase regulatory subunit alpha/beta/delta [K02649]
pik3r1 (127512708): phosphoinositide-3-kinase regulatory subunit alpha/beta/delta [K02649]
127508687: ras-related C3 botulinum toxin substrate 1-like [K04392]
rac1b (127508911): ras-related C3 botulinum toxin substrate 1b [K04392]
rac1a (127524274): ras-related C3 botulinum toxin substrate 1 [K04392]
127505389: ras-related C3 botulinum toxin substrate 1-like [K04392]
rac2 (127509135): Ras-related C3 botulinum toxin substrate 2 [K07860]
rac3a (127509821): Ras-related C3 botulinum toxin substrate 3 [K07861]
rac3b (127523939): Ras-related C3 botulinum toxin substrate 3 [K07861]
akt2 (127499652): RAC-beta serine/threonine-protein kinase [K04456; EC 2.7.11.1]
akt2l (127521951): v-akt murine thymoma viral oncogene homolog 2, like [K04456; EC 2.7.11.1]
127502735: RAC-alpha serine/threonine-protein kinase isoform X1 [K04456; EC 2.7.11.1]
akt3a (127525380): RAC-gamma serine/threonine-protein kinase isoform X1 [K04456; EC 2.7.11.1]
127498588: RAC-alpha serine/threonine-protein kinase [K04456; EC 2.7.11.1]
akt1 (127498690): RAC-alpha serine/threonine-protein kinase [K04456; EC 2.7.11.1]
akt3b (127513634): RAC-gamma serine/threonine-protein kinase [K04456; EC 2.7.11.1]
casp9 (127505382): caspase-9 [K04399; EC 3.4.22.62]
badb (127515266): Bcl-2-antagonist of cell death [K02158]

## Compounds on the reference map, across all species
Calcium cation; Diacylglycerol; Nitric oxide; D-myo-Inositol 1,4,5-trisphosphate; Prostaglandin I2; Phosphatidylinositol-3,4,5-trisphosphate

The pathway described above: VEGF signaling pathway - Ctenopharyngodon idella (grass carp)
KEGG pathway cide04370
Class: Environmental Information Processing > Signal transduction

There is now much evidence that VEGFR-2 is the major mediator of VEGF-driven responses in endothelial cells and it is considered to be a crucial signal transducer in both physiologic and pathologic angiogenesis. The binding of VEGF to VEGFR-2 leads to a cascade of different signaling pathways, resulting in the up-regulation of genes involved in mediating the proliferation and migration of endothelial cells and promoting their survival and vascular permeability. For example, the binding of VEGF to VEGFR-2 leads to dimerization of the receptor, followed by intracellular activation of the PLCgamma;PKC-Raf kinase-MEK-mitogen-activated protein kinase (MAPK) pathway and subsequent initiation of DNA synthesis and cell growth, whereas activation of the phosphatidylinositol 3' -kinase (PI3K)-Akt pathway leads to increased endothelial-cell survival. Activation of PI3K, FAK, and p38 MAPK is implicated in cell migration signaling.

## Related pathways
Arachidonic acid metabolism; MAPK signaling pathway; Calcium signaling pathway; Focal adhesion
